Organism: Manihot esculenta
Source: MapMan bin assignment (MapMan store resource 540)

Genes assigned to this bin (1):
- LOC110629950 (mitotic checkpoint serine/threonine-protein kinase BUB1)

MapMan bin: Protein modification > phosphorylation > protein kinase (BUB)
Identifier: 18.4.8
Parent bin: Protein modification > phosphorylation
